# Valine, leucine and isoleucine biosynthesis - Streptococcus koreensis
KEGG pathway ski00290
Organism: Streptococcus koreensis (Prokaryotes > Bacteria > Bacilli > Streptococcus)
The steps and any description are KEGG's general ones. This genome's genes are matched to them by orthology.
Class: Metabolism > Amino acid metabolism

[Valine/isoleucine biosynthesis, pyruvate => valine / 2-oxobutanoate => isoleucine (module M00019, complete in this genome)]
1) Pyruvate => (S)-2-Acetolactate. (S)-2-Acetolactate + CO2 <=> 2 Pyruvate (R00226, EC 2.2.1.6). Catalysed by acetolactate synthase I/II/III large subunit: D7D50_01055; acetolactate synthase I/III small subunit: ilvN (D7D50_01050).
2) (S)-2-Acetolactate <=> 3-Hydroxy-3-methyl-2-oxobutanoic acid (R05071, EC 1.1.1.86). Catalysed by ketol-acid reductoisomerase: ilvC (D7D50_01045).
3) 3-Hydroxy-3-methyl-2-oxobutanoic acid <=> (R)-2,3-Dihydroxy-3-methylbutanoate. (R)-2,3-Dihydroxy-3-methylbutanoate + NADP+ <=> 3-Hydroxy-3-methyl-2-oxobutanoic acid + NADPH + H+ (R04440, EC 1.1.1.86). Catalysed by ketol-acid reductoisomerase: ilvC.
- Alternative to steps 2-3: (S)-2-Acetolactate => (R)-2,3-Dihydroxy-3-methylbutanoate. (R)-2,3-Dihydroxy-3-methylbutanoate + NADP+ <=> (S)-2-Acetolactate + NADPH + H+ (R04439, EC 1.1.1.86). Catalysed by ketol-acid reductoisomerase: ilvC.
4) (R)-2,3-Dihydroxy-3-methylbutanoate => 3-Methyl-2-oxobutanoic acid. (R)-2,3-Dihydroxy-3-methylbutanoate <=> 3-Methyl-2-oxobutanoic acid + H2O (R04441, EC 4.2.1.9). Catalysed by dihydroxy-acid dehydratase: ilvD (D7D50_02600).
5) 3-Methyl-2-oxobutanoic acid => L-Valine. L-Valine + 2-Oxoglutarate <=> 3-Methyl-2-oxobutanoic acid + L-Glutamate (R01214, EC 2.6.1.42). Catalysed by branched-chain amino acid aminotransferase: D7D50_08255.
6) New starting compound: 2-Oxobutanoate => (S)-2-Aceto-2-hydroxybutanoate. Pyruvate + 2-Oxobutanoate <=> (S)-2-Aceto-2-hydroxybutanoate + CO2 (R08648, EC 2.2.1.6). Catalysed by acetolactate synthase I/II/III large subunit: D7D50_01055; acetolactate synthase I/III small subunit: ilvN.
7) (S)-2-Aceto-2-hydroxybutanoate <=> (R)-3-Hydroxy-3-methyl-2-oxopentanoate (R05069, EC 1.1.1.86). Catalysed by ketol-acid reductoisomerase: ilvC.
8) (R)-3-Hydroxy-3-methyl-2-oxopentanoate <=> (R)-2,3-Dihydroxy-3-methylpentanoate. (R)-2,3-Dihydroxy-3-methylpentanoate + NADP+ <=> (R)-3-Hydroxy-3-methyl-2-oxopentanoate + NADPH + H+ (R05068, EC 1.1.1.86). Catalysed by ketol-acid reductoisomerase: ilvC.
9) (R)-2,3-Dihydroxy-3-methylpentanoate => (S)-3-Methyl-2-oxopentanoic acid. (R)-2,3-Dihydroxy-3-methylpentanoate <=> (S)-3-Methyl-2-oxopentanoic acid + H2O (R05070, EC 4.2.1.9). Catalysed by dihydroxy-acid dehydratase: ilvD.
10) (S)-3-Methyl-2-oxopentanoic acid => L-Isoleucine. L-Isoleucine + 2-Oxoglutarate <=> (S)-3-Methyl-2-oxopentanoic acid + L-Glutamate (R02199, EC 2.6.1.42). Catalysed by branched-chain amino acid aminotransferase: D7D50_08255.

[Leucine biosynthesis, 2-oxoisovalerate => 2-oxoisocaproate (module M00432, complete in this genome)]
1) 3-Methyl-2-oxobutanoic acid + Acetyl-CoA => alpha-Isopropylmalate. alpha-Isopropylmalate + CoA <=> Acetyl-CoA + 3-Methyl-2-oxobutanoic acid + H2O (R01213, EC 2.3.3.13). Catalysed by 2-isopropylmalate synthase: D7D50_08350.
2) alpha-Isopropylmalate <=> (2R,3S)-3-Isopropylmalate. alpha-Isopropylmalate <=> 2-Isopropylmaleate + H2O (R03968, EC 4.2.1.33). Catalysed by 3-isopropylmalate/(R)-2-methylmalate dehydratase large subunit: leuC (D7D50_08335); 3-isopropylmalate/(R)-2-methylmalate dehydratase small subunit: leuD (D7D50_08330). Then: (2R,3S)-3-Isopropylmalate <=> 2-Isopropylmaleate + H2O (R04001, EC 4.2.1.33). Catalysed by 3-isopropylmalate/(R)-2-methylmalate dehydratase large subunit: leuC; 3-isopropylmalate/(R)-2-methylmalate dehydratase small subunit: leuD.
3) (2R,3S)-3-Isopropylmalate => 4-Methyl-2-oxopentanoate. (2R,3S)-3-Isopropylmalate + NAD+ <=> (2S)-2-Isopropyl-3-oxosuccinate + NADH + H+ (R04426, EC 1.1.1.85). Catalysed by 3-isopropylmalate dehydrogenase: leuB (D7D50_08345). Then: 4-Methyl-2-oxopentanoate + CO2 <=> (2S)-2-Isopropyl-3-oxosuccinate (R01652). Non-enzymatic.

[Isoleucine biosynthesis, pyruvate => 2-oxobutanoate (module M00535, partly present)]
1) Pyruvate => (R)-2-Methylmalate. Reaction R07399. No gene is listed for this step.
2) (R)-2-Methylmalate => 2-Methylmaleate. (R)-2-Methylmalate <=> 2-Methylmaleate + H2O (R03896, EC 4.2.1.35). Catalysed by 3-isopropylmalate/(R)-2-methylmalate dehydratase large subunit: leuC; 3-isopropylmalate/(R)-2-methylmalate dehydratase small subunit: leuD.
3) 2-Methylmaleate => D-erythro-3-Methylmalate. 2-Methylmaleate + H2O <=> D-erythro-3-Methylmalate (R03898, EC 4.2.1.35). Catalysed by 3-isopropylmalate/(R)-2-methylmalate dehydratase large subunit: leuC; 3-isopropylmalate/(R)-2-methylmalate dehydratase small subunit: leuD.
4) D-erythro-3-Methylmalate => 2-Oxobutanoate. 2-Oxobutanoate + CO2 + NADH + H+ <=> D-erythro-3-Methylmalate + NAD+ (R00994, EC 1.1.1.85). Catalysed by 3-isopropylmalate dehydrogenase: leuB.

[Further reactions]
- L-Threonine => 2-Oxobutanoate. L-Threonine <=> 2-Oxobutanoate + Ammonia (R00996, EC 4.3.1.19). Catalysed by threonine dehydratase: ilvA (D7D50_01040).
- 3-Methyl-2-oxobutanoic acid <=> L-Valine. L-Valine + Pyruvate <=> 3-Methyl-2-oxobutanoic acid + L-Alanine (R01215, EC 2.6.1.66). Catalysed by alanine-synthesizing transaminase: D7D50_05285.
- L-Leucine <=> 4-Methyl-2-oxopentanoate. L-Leucine + 2-Oxoglutarate <=> 4-Methyl-2-oxopentanoate + L-Glutamate (R01090, EC 2.6.1.42). Catalysed by branched-chain amino acid aminotransferase: D7D50_08255.

[Modules complete in this genome]
- Valine/isoleucine biosynthesis, pyruvate => valine / 2-oxobutanoate => isoleucine (M00019)
- Isoleucine biosynthesis, threonine => 2-oxobutanoate => isoleucine (M00570)
- Leucine biosynthesis, 2-oxoisovalerate => 2-oxoisocaproate (M00432)
